MapMan bin: Protein homeostasis > proteolysis > serine-type peptidase activities > S16-class protease (LON)
Species: Brassica oleracea
Database: MapMan bin assignment (PLAZA 5.0)
Identifier: 19.4.2.4
Parent bin: Protein homeostasis > proteolysis > serine-type peptidase activities

Genes assigned to this bin (16):
- BolC7t43613H
- BolC2t11917H
- BolC5t30395H
- BolC1t05669H
- BolC1t05670H
- BolC6t35735H
- BolC6t35734H
- BolC8t51874H
- BolC1t05667H
- BolC5t30525H
- BolC2t09292H
- BolC7t44666H
- BolC6t36225H
- BolC3t15588H
- BolC9t53541H
- BolC8t51418H
